Organism: Porphyromonas asaccharolytica DSM 20707. Proteins placed by automatic annotation (unreviewed entries).

Sub-pathway: glycine from L-threonine
Step 2 of 2: glycine C-acetyltransferase (EC 2.3.1.29). Genes: kbl (Poras_1718, F4KJM7)
  glycine + acetyl-CoA = (2S)-2-amino-3-oxobutanoate + CoA [RHEA:20736]

Pathway: L-threonine degradation via oxydo-reductase pathway (amino-acid degradation) in Porphyromonas asaccharolytica DSM 20707.
